# Amino acid metabolism > biosynthesis > shikimate family > shikimate pathway > chorismate synthase

Organism: Amborella trichopoda
Source: MapMan bin assignment (PLAZA 5.0)

Genes assigned to this bin (1):
- ATR0115G006

Identifier: 4.1.5.1.6
Parent bin: Amino acid metabolism > biosynthesis > shikimate family > shikimate pathway
